Protein lipoylation via endogenous pathway in Nesterenkonia sedimenti

Class: Protein modification. Proteins placed by automatic annotation (unreviewed entries).

Sub-pathway: protein N(6)-(lipoyl)lysine from octanoyl-[acyl-carrier-protein]
Step 1 of 2: lipoyl(octanoyl) transferase (EC 2.3.1.181). Genes: lipB (HGQ17_01630, A0A7X8YCM2)
  octanoyl-[ACP] + L-lysyl-[protein] = N(6)-octanoyl-L-lysyl-[protein] + holo-[ACP] + H(+) [RHEA:17665]
Step 2 of 2: lipoyl synthase (EC 2.8.1.8). Genes: lipA (HGQ17_01635, A0A7X8YCS3)
  [[Fe-S] cluster scaffold protein carrying a second [4Fe-4S](2+) cluster] + N(6)-octanoyl-L-lysyl-[protein] + 2 oxidized [2Fe-2S]-[ferredoxin] + 2 S-adenosyl-L-methionine + 4 H(+) = [[Fe-S] cluster scaffold protein] + N(6)-[(R)-dihydrolipoyl]-L-lysyl-[protein] + 4 Fe(3+) + 2 hydrogen sulfide + 2 5'-deoxyadenosine + 2 L-methionine + 2 reduced [2Fe-2S]-[ferredoxin] [RHEA:16585]
